Secondary bile acid biosynthesis - Cereibacter sphaeroides KD131
KEGG pathway rsk00121
Organism: Cereibacter sphaeroides KD131 (Prokaryotes > Bacteria > Alphaproteobacteria > Cereibacter)
The steps and any description are KEGG's general ones. This genome's genes are matched to them by orthology.
Class: Metabolism > Lipid metabolism

[Genes]
- RSKD131_2042: Short-chain dehydrogenase/reductase SDR precursor [K00076; EC 1.1.1.159]
